# Biotin metabolism - Roseovarius rhodophyticola
KEGG pathway rrl00780
Organism: Roseovarius rhodophyticola (Prokaryotes > Bacteria > Alphaproteobacteria > Roseovarius)
Genes are placed on KEGG's reference pathway by orthology. The organism may not use every step.
Only part of this genome's gene assignments is listed here.
Class: Metabolism > Metabolism of cofactors and vitamins

## Pimeloyl-ACP biosynthesis, BioC-BioH pathway, malonyl-ACP => pimeloyl-ACP (module M00572, partly present)
(1) Malonyl-[acyl-carrier protein] => Malonyl-[acp] methyl ester. Reaction R09543.
(2) Malonyl-[acp] methyl ester => 3-Ketoglutaryl-[acp] methyl ester. Malonyl-[acp] methyl ester + Malonyl-[acyl-carrier protein] <=> 3-Ketoglutaryl-[acp] methyl ester + CO2 + Acyl-carrier protein (R10115, EC 2.3.1.179, 2.3.1.41). Catalysed by 3-oxoacyl-[acyl-carrier-protein] synthase I: fabB (RZS32_013855); 3-oxoacyl-[acyl-carrier-protein] synthase II: fabF (RZS32_000210).
(3) 3-Ketoglutaryl-[acp] methyl ester => 3-Hydroxyglutaryl-[acp] methyl ester. 3-Ketoglutaryl-[acp] methyl ester + NADPH + H+ <=> 3-Hydroxyglutaryl-[acp] methyl ester + NADP+ (R10116, EC 1.1.1.100). Catalysed by 3-oxoacyl-[acyl-carrier protein] reductase: RZS32_004680.
(4) 3-Hydroxyglutaryl-[acp] methyl ester => Enoylglutaryl-[acp] methyl ester. 3-Hydroxyglutaryl-[acp] methyl ester <=> Enoylglutaryl-[acp] methyl ester + H2O (R10117, EC 4.2.1.59). Catalysed by 3-hydroxyacyl-[acyl-carrier-protein] dehydratase: fabZ (RZS32_016470).
(5) Enoylglutaryl-[acp] methyl ester => Glutaryl-[acp] methyl ester. Enoylglutaryl-[acp] methyl ester + NADPH + H+ <=> Glutaryl-[acp] methyl ester + NADP+ (R10118, EC 1.3.1.10). Catalysed by enoyl-[acyl-carrier protein] reductase I: fabI (RZS32_017565).
(6) Glutaryl-[acp] methyl ester => 3-Ketopimeloyl-[acp] methyl ester. Glutaryl-[acp] methyl ester + Malonyl-[acyl-carrier protein] <=> 3-Ketopimeloyl-[acp] methyl ester + CO2 + Acyl-carrier protein (R10119, EC 2.3.1.179, 2.3.1.41). Catalysed by 3-oxoacyl-[acyl-carrier-protein] synthase I: fabB; 3-oxoacyl-[acyl-carrier-protein] synthase II: fabF.
(7) 3-Ketopimeloyl-[acp] methyl ester => 3-Hydroxypimeloyl-[acp] methyl ester. 3-Ketopimeloyl-[acp] methyl ester + NADPH + H+ <=> 3-Hydroxypimeloyl-[acp] methyl ester + NADP+ (R10120, EC 1.1.1.100). Catalysed by 3-oxoacyl-[acyl-carrier protein] reductase: RZS32_004680.
(8) 3-Hydroxypimeloyl-[acp] methyl ester => Enoylpimeloyl-[acp] methyl ester. 3-Hydroxypimeloyl-[acp] methyl ester <=> Enoylpimeloyl-[acp] methyl ester + H2O (R10121, EC 4.2.1.59). Catalysed by 3-hydroxyacyl-[acyl-carrier-protein] dehydratase: fabZ.
(9) Enoylpimeloyl-[acp] methyl ester => Pimeloyl-[acyl-carrier protein] methyl ester. Enoylpimeloyl-[acp] methyl ester + NADPH + H+ <=> Pimeloyl-[acyl-carrier protein] methyl ester + NADP+ (R10122, EC 1.3.1.10). Catalysed by enoyl-[acyl-carrier protein] reductase I: fabI.
(10) Pimeloyl-[acyl-carrier protein] methyl ester => Pimeloyl-[acyl-carrier protein]. Reaction R09725.
